Ribosome 30S subunit in Granulibacter bethesdensis CGDNIH1

Genome GCF_000014285.2 (Alphaproteobacteria); 21 of 21 orthologous groups present.

- RpsA, Ribosomal protein S1 (COG0539): GBCGDNIH1_RS22625 (WP_011632722.1, 571 aa)
- RpsB, Ribosomal protein S2 (COG0052): GBCGDNIH1_RS18920 (WP_011631986.1, 258 aa)
- RpsC, Ribosomal protein S3 (COG0092): GBCGDNIH1_RS15220 (WP_011631267.1, 225 aa)
- RpsD, Ribosomal protein S4 or related protein (COG0522): GBCGDNIH1_RS15070 (WP_025286076.1, 205 aa)
- RpsE, Ribosomal protein S5 (COG0098): GBCGDNIH1_RS15275 (WP_011631278.1, 190 aa)
- RpsF, Ribosomal protein S6 (COG0360): GBCGDNIH1_RS23565 (WP_011632914.1, 154 aa)
- RpsG, Ribosomal protein S7 (COG0049): GBCGDNIH1_RS15175 (WP_011631259.1, 158 aa)
- RpsH, Ribosomal protein S8 (COG0096): GBCGDNIH1_RS15260 (WP_011631275.1, 132 aa)
- RpsI, Ribosomal protein S9 (COG0103): GBCGDNIH1_RS17325 (WP_011631673.1, 166 aa)
- RpsJ, Ribosomal protein S10 (COG0051): GBCGDNIH1_RS15185 (WP_007282720.1, 102 aa)
- RpsK, Ribosomal protein S11 (COG0100): GBCGDNIH1_RS15305 (WP_011631284.1, 131 aa)
- RpsL, Ribosomal protein S12 (COG0048): GBCGDNIH1_RS15170 (WP_011631258.1, 123 aa)
- RpsM, Ribosomal protein S13 (COG0099): GBCGDNIH1_RS15300 (WP_011631283.1, 125 aa)
- RpsN, Ribosomal protein S14 (COG0199): GBCGDNIH1_RS15255 (WP_025286096.1, 101 aa)
- RpsO, Ribosomal protein S15P/S13E (COG0184): GBCGDNIH1_RS24285 (WP_011633052.1, 89 aa)
- RpsP, Ribosomal protein S16 (COG0228): GBCGDNIH1_RS20930 (WP_025318714.1, 114 aa)
- RpsQ, Ribosomal protein S17 (COG0186): GBCGDNIH1_RS15235 (WP_011631270.1, 115 aa)
- RpsR, Ribosomal protein S18 (COG0238): GBCGDNIH1_RS23570 (WP_011632915.1, 91 aa)
- RpsS, Ribosomal protein S19 (COG0185): GBCGDNIH1_RS15210 (WP_011631265.1, 92 aa)
- RpsT, Ribosomal protein S20 (COG0268): GBCGDNIH1_RS13165 (WP_011630868.1, 89 aa)
- RpsU, Ribosomal protein S21 (COG0828): GBCGDNIH1_RS14830 (WP_043455061.1, 67 aa)
